PHAs Metabolism in Tetrasphaera elongata Lp2
Subsystem of EMBL GEMs Tetrasphaera elongata Lp2, a genome-scale metabolic model of Tetrasphaera elongata Lp2. It holds 8 reactions and 1 gene.
The model file names no subsystems; reactions are grouped by the subsystem or pathway that their identifiers have in BiGG, VMH, KEGG or MetaCyc, so a group may be only a fragment of its pathway.

- (R)-3-Hydroxydecanoyl-[acyl-carrier protein] + CoA ⇌ Acyl carrier protein + (R)-Hydroxydecanoyl-CoA in the cytosol. 3 Hydroxyacyl ACPCoA Transacylase, no gene assigned.
- (R)-3-Hydroxydodecanoyl-[acyl-carrier protein] + CoA ⇌ Acyl carrier protein + (R)-3-Hydroxydodecanoyl-CoA in the cytosol. 3 Hydroxyacyl ACPCoA Transacylase, no gene assigned.
- (R)-3-Hydroxytetradecanoyl-[acyl-carrier protein] + CoA ⇌ Acyl carrier protein + (R)-3-hydroxytetradecanoyl-coa in the cytosol. 3 Hydroxyacyl ACPCoA Transacylase, no gene assigned.
- (R)-3-Hydroxyoctanoyl-[acyl-carrier protein] + CoA ⇌ Acyl carrier protein + (R)-Hydroxyoctanoyl-CoA in the cytosol. 3 Hydroxyacyl ACPCoA Transacylase, no gene assigned.
- 3-Oxooctanoyl-CoA + H+ + NADPH ⇌ NADP+ + (R)-Hydroxyoctanoyl-CoA in the cytosol. 3R  3 Hydroxyacyl CoANADP oxidoreductase (EC 1.1.1.36), encoded by WP_010850043.1.
- 3-Oxotetradecanoyl-CoA + H+ + NADPH ⇌ NADP+ + (R)-3-hydroxytetradecanoyl-coa in the cytosol. 3R  3 Hydroxyacyl CoANADP oxidoreductase (EC 1.1.1.36), encoded by WP_010850043.1.
- 3-Oxododecanoyl-CoA + H+ + NADPH ⇌ NADP+ + (R)-3-Hydroxydodecanoyl-CoA in the cytosol. R  Hydroxyacyl CoANADP oxidoreductase, encoded by WP_010850043.1.
- 3-Oxodecanoyl-CoA + H+ + NADPH ⇌ NADP+ + (R)-Hydroxydecanoyl-CoA in the cytosol. 3R  3 Hydroxyacyl CoANADP oxidoreductase (EC 1.1.1.36), encoded by WP_010850043.1.